Cell cycle organisation > mitosis and meiosis > meiotic recombination > meiotic crossover > FANCM-MHF DNA remodeling complex
Cucumis sativus L., MapMan bin assignment (PLAZA 5.0)

Identifier: 13.3.5.5.4
Parent bin: Cell cycle organisation > mitosis and meiosis > meiotic recombination > meiotic crossover
Child terms with annotated genes: Cell cycle organisation > mitosis and meiosis > meiotic recombination > meiotic crossover > FANCM-MHF DNA remodeling complex > DNA translocase component FANCM (1); Cell cycle organisation > mitosis and meiosis > meiotic recombination > meiotic crossover > FANCM-MHF DNA remodeling complex > component MHF1 (1); Cell cycle organisation > mitosis and meiosis > meiotic recombination > meiotic crossover > FANCM-MHF DNA remodeling complex > component MHF2 (1)

Cell cycle organisation > mitosis and meiosis > meiotic recombination > meiotic crossover > FANCM-MHF DNA remodeling complex > DNA translocase component FANCM (1):
CsaV3_2G033030

Cell cycle organisation > mitosis and meiosis > meiotic recombination > meiotic crossover > FANCM-MHF DNA remodeling complex > component MHF1 (1):
CsaV3_1G009910

Cell cycle organisation > mitosis and meiosis > meiotic recombination > meiotic crossover > FANCM-MHF DNA remodeling complex > component MHF2 (1):
- CsaV3_1G000900
